One subsystem of AGORA2 Klebsiella oxytoca CAV1335, a genome-scale metabolic model of Klebsiella oxytoca CAV1335, version 2.01: 12 reactions and 15 genes.
Reactions are grouped by the subsystem they have in other AGORA2 strains.

1. 2-Oxo-2,5-dihydrofuran-5-acetate delta3-delat2-isomerase, EC 5.3.3.4
   Muconolactone <-> 5-Oxo-4,5-dihydrofuran-2-acetate  (cytoplasm)
   Genes: Klebsiella_oxytoca_CAV1335__.RAST.CDS.734

2. 3-oxoadipate enol-lactone hydrolase, EC 3.1.1.24
   5-Oxo-4,5-dihydrofuran-2-acetate + H2O -> 3-Oxoadipate + H+  (cytoplasm)
   Genes: Klebsiella_oxytoca_CAV1335__.RAST.CDS.280

3. 4-oxalocrotonate tautomerase, EC 5.3.2.6
   2-Hydroxymuconate <-> 4-Oxalocrotonate  (cytoplasm)
   Genes: Klebsiella_oxytoca_CAV1335__.RAST.CDS.5669

4. protocatechuate 3,4-dioxygenase, EC 1.13.11.3
   Protocatechuate + O2 -> 3-Carboxy-cis,cis-muconate + 2 H+  (cytoplasm)
   Genes: Klebsiella_oxytoca_CAV1335__.RAST.CDS.819 or Klebsiella_oxytoca_CAV1335__.RAST.CDS.818

5. 2-Carboxy-2,5-dihydro-5-oxofuran-2-acetate lyase (decyclizing), EC 5.5.1.2
   2-Carboxy-2,5-dihydro-5-oxofuran-2-acetate <-> 3-Carboxy-cis,cis-muconate + H+  (cytoplasm)
   Genes: Klebsiella_oxytoca_CAV1335__.RAST.CDS.279

6. 3-oxoadipyl-CoA thiolase, EC 2.3.1.174
   CoA + 3-Oxoadipyl-CoA -> Acetyl-CoA + Succinyl-CoA  (cytoplasm)

7. benzoate 1,2-dioxygenase, EC 1.14.12.10
   benzoate + H+ + NADH + O2 -> cis-1,2-dihydroxycyclohexa-3,5-diene-1-carboxylate + NAD+  (cytoplasm)
   Genes: Klebsiella_oxytoca_CAV1335__.RAST.CDS.731 or Klebsiella_oxytoca_CAV1335__.RAST.CDS.732

8. 1,2-dihydrodihydroxybenzoate dehydrogenase, EC 1.3.1.25
   cis-1,2-dihydroxycyclohexa-3,5-diene-1-carboxylate + NAD+ -> Catechol + CO2 + H+ + NADH  (cytoplasm)
   Genes: Klebsiella_oxytoca_CAV1335__.RAST.CDS.729

9. catechol 1,2-dioxygenase, EC 1.13.11.1
   Catechol + O2 -> cis,cis-Muconate + H+  (cytoplasm)
   Genes: Klebsiella_oxytoca_CAV1335__.RAST.CDS.733

10. muconate cycloisomerase, EC 5.5.1.1
   cis,cis-Muconate + H+ <-> mucolactone  (cytoplasm)
   Genes: Klebsiella_oxytoca_CAV1335__.RAST.CDS.735

11. Benzoate 1,2-dioxygenase, NADP, EC 1.14.12.10
   benzoate + H+ + NADPH + O2 -> cis-1,2-dihydroxycyclohexa-3,5-diene-1-carboxylate + NADP+  (cytoplasm)
   Genes: Klebsiella_oxytoca_CAV1335__.RAST.CDS.731 or Klebsiella_oxytoca_CAV1335__.RAST.CDS.732

12. 4-carboxymuconolactone decarboxylase, EC 4.1.1.44
   2-Carboxy-2,5-dihydro-5-oxofuran-2-acetate + H+ -> 5-Oxo-4,5-dihydrofuran-2-acetate + CO2  (cytoplasm)
   Genes: Klebsiella_oxytoca_CAV1335__.RAST.CDS.5728 or Klebsiella_oxytoca_CAV1335__.RAST.CDS.3373 or Klebsiella_oxytoca_CAV1335__.RAST.CDS.281 or Klebsiella_oxytoca_CAV1335__.RAST.CDS.510

Subsystem: Benzoate degradation